Gut microbiome atlas model msp_0961: Amino sugar and nucleotide sugar metabolism
Organism: unclassified Clostridiales 2 (metagenomic species pangenome msp_0961)
8 reactions.
The model file names no subsystems; reactions are grouped by the subsystem or pathway that their identifiers have in BiGG, VMH, KEGG or MetaCyc, so a group may be only a fragment of its pathway.

- H2O + Chitobiose → 2 N-Acetyl-D-glucosamine in the cytosol. Hexosaminidase (EC 3.2.1.52), no gene assigned.
- D-Glucosamine1-phosphate ⇌ D-Glucosamine phosphate in the cytosol. D-Glucosamine 1-phosphate 1,6-phosphomutase (EC 5.4.2.10, 5.4.2.2), no gene assigned.
- H2O + D-Glucosamine phosphate ⇌ NH3 + D-fructose-6-phosphate in the cytosol. D-Glucosamine-6-phosphate ketol-isomerase(deaminating) (EC 3.5.99.6), no gene assigned.
- Acetyl-CoA + D-Glucosamine1-phosphate → CoA + H+ + N-Acetyl-D-glucosamine1-phosphate in the cytosol. Acetyl-CoA:D-glucosamine-1-phosphate N-acetyltransferase (EC 2.3.1.157, 2.3.1.4), no gene assigned.
- UTP + N-Acetyl-D-glucosamine1-phosphate ⇌ PPi + UDP-N-acetylglucosamine in the cytosol. UTP:N-acetyl-alpha-D-glucosamine-1-phosphate uridylyltransferase (EC 2.7.7.23), no gene assigned.
- UDP-N-acetylglucosamine + Phosphoenolpyruvate ⇌ Phosphate + H+ + UDP-N-acetylglucosamine enolpyruvate in the cytosol. Phosphoenolpyruvate:UDP-N-acetyl-D-glucosamine (EC 2.5.1.7), no gene assigned.
- NADH + H+ + UDP-N-acetylglucosamine enolpyruvate → NAD + UDP-MurNAc in the cytosol. UDP-N-acetylmuramate:NADP+ oxidoreductase (EC 1.1.1.158), no gene assigned.
- NADPH + H+ + UDP-N-acetylglucosamine enolpyruvate → NADP + UDP-MurNAc in the cytosol. UDP-N-acetylmuramate:NADP+ oxidoreductase (EC 1.1.1.158), no gene assigned.